MapMan bin: Phytohormone action > abscisic acid
Species: Physcomitrium patens
Database: MapMan bin assignment (PLAZA 5.0)
Identifier: 11.1
Parent bin: Phytohormone action
Child terms with annotated genes: Phytohormone action > abscisic acid > biosynthesis (12); Phytohormone action > abscisic acid > perception and signalling (15)

Phytohormone action > abscisic acid > biosynthesis (12):
- LOC112272707 (indole-3-acetaldehyde oxidase)
- LOC112277457 (9-cis-epoxycarotenoid dioxygenase NCED2, chloroplastic)
- LOC112278906 (uncharacterized LOC112278906)
- LOC112280673 (protein ABA DEFICIENT 4, chloroplastic)
- LOC112282503 (molybdenum cofactor sulfurase)
- LOC112282929 (putative aldehyde oxidase 3)
- LOC112289573 (zeaxanthin epoxidase, chloroplastic)
- LOC112290057 (protein ABA DEFICIENT 4, chloroplastic)
- LOC112291671 (protein NEOXANTHIN-DEFICIENT 1)
- LOC112293041 (9-cis-epoxycarotenoid dioxygenase NCED3, chloroplastic)
- Pp3c25_4810
- Pp3c4_13840

Phytohormone action > abscisic acid > perception and signalling (15):
- LOC112278016 (abscisic acid receptor PYL12)
- LOC112284218 (protein phosphatase 2C 51)
- LOC112284842 (abscisic acid receptor PYL8)
- LOC112286637 (E3 ubiquitin-protein ligase SDIR1)
- LOC112287042 (uncharacterized LOC112287042)
- LOC112288133 (protein phosphatase 2C 51)
- LOC112290496 (abscisic acid receptor PYL8)
- LOC112292025 (E3 ubiquitin-protein ligase AIP2)
- LOC112292384 (E3 ubiquitin-protein ligase SDIR1)
- Pp3c10_13960
- Pp3c10_13970
- Pp3c15_19950
- Pp3c2_5960
- Pp3c3_660
- Pp3c7_4410
